A KEGG organism pathway
Organism: Duganella dendranthematis (Prokaryotes > Bacteria > Betaproteobacteria > Duganella)
The steps and any description are KEGG's general ones. This genome's genes are matched to them by orthology.

Reaction sequence 1 (genes listed for only part of it):
1) L-Leucine <=> 4-Methyl-2-oxopentanoate. Reaction R01090. No gene is listed for this step.
2) 4-Methyl-2-oxopentanoate + Enzyme N6-(lipoyl)lysine => [Dihydrolipoyllysine-residue (2-methylpropanoyl)transferase] S-(3-methylbutanoyl)dihydrolipoyllysine. Reaction R07601 then R07602. No gene is listed for this step.
3) [Dihydrolipoyllysine-residue (2-methylpropanoyl)transferase] S-(3-methylbutanoyl)dihydrolipoyllysine => 3-Methylbutanoyl-CoA + Enzyme N6-(dihydrolipoyl)lysine. Reaction R04097. No gene is listed for this step.
4) Enzyme N6-(dihydrolipoyl)lysine => Enzyme N6-(lipoyl)lysine. Enzyme N6-(dihydrolipoyl)lysine + NAD+ <=> Enzyme N6-(lipoyl)lysine + NADH + H+ (R07618, EC 1.8.1.4). Catalysed by dihydrolipoyl dehydrogenase: lpdA (HH213_02490), lpdA (HH213_04965), HH213_10245.
5) From the product of step 3: 3-Methylbutanoyl-CoA => 3-Methylcrotonyl-CoA. 3-Methylbutanoyl-CoA + FAD <=> 3-Methylcrotonyl-CoA + FADH2 (R04095, EC 1.3.8.4, 1.3.8.7). Catalysed by acyl-CoA dehydrogenase: HH213_16915; isovaleryl-CoA dehydrogenase: HH213_10475.
6) 3-Methylcrotonyl-CoA => 3-Methylglutaconyl-CoA. ATP + 3-Methylcrotonyl-CoA + HCO3- <=> ADP + Orthophosphate + 3-Methylglutaconyl-CoA (R04138, EC 6.4.1.4). Catalysed by 3-methylcrotonyl-CoA carboxylase alpha subunit: HH213_10630; 3-methylcrotonyl-CoA carboxylase beta subunit: HH213_10595.
7) 3-Methylglutaconyl-CoA <=> (S)-3-Hydroxy-3-methylglutaryl-CoA. (S)-3-Hydroxy-3-methylglutaryl-CoA <=> 3-Methylglutaconyl-CoA + H2O (R02085, EC 4.2.1.18). Catalysed by methylglutaconyl-CoA hydratase: HH213_10605.
8) (S)-3-Hydroxy-3-methylglutaryl-CoA => Acetoacetate. (S)-3-Hydroxy-3-methylglutaryl-CoA <=> Acetyl-CoA + Acetoacetate (R01360, EC 4.1.3.4). Catalysed by hydroxymethylglutaryl-CoA lyase: HH213_10640.

Further reactions:
  (S)-2-Methylbutanoyl-CoA => 2-Methylbut-2-enoyl-CoA. (S)-2-Methylbutanoyl-CoA + Acceptor <=> 2-Methylbut-2-enoyl-CoA + Reduced acceptor (R03172, EC 1.3.8.1, 1.3.8.7). Catalysed by butyryl-CoA dehydrogenase: HH213_10490; acyl-CoA dehydrogenase: HH213_16915.
  2-Methylacetoacetyl-CoA => Propanoyl-CoA + Acetyl-CoA. Propanoyl-CoA + Acetyl-CoA <=> CoA + 2-Methylacetoacetyl-CoA (R00927, EC 2.3.1.16). Catalysed by acetyl-CoA acyltransferase: HH213_13825, HH213_23180, HH213_25390.
  Acetyl-CoA <=> Acetoacetyl-CoA. 2 Acetyl-CoA <=> CoA + Acetoacetyl-CoA (R00238, EC 2.3.1.16, 2.3.1.9). Catalysed by acetyl-CoA C-acetyltransferase: HH213_25390, HH213_10480, HH213_11850, HH213_24690; acetyl-CoA acyltransferase: HH213_13825, HH213_23180, HH213_25390.
  2-Methylpropanoyl-CoA => 2-Methylprop-2-enoyl-CoA. 2-Methylpropanoyl-CoA + Acceptor <=> 2-Methylprop-2-enoyl-CoA + Reduced acceptor (R02661, EC 1.3.8.1, 1.3.8.7). Catalysed by butyryl-CoA dehydrogenase: HH213_10490; acyl-CoA dehydrogenase: HH213_16915.
  (S)-Methylmalonate semialdehyde => Methylmalonate. (S)-Methylmalonate semialdehyde + NAD+ + H2O <=> Methylmalonate + NADH + H+ (R03869, EC 1.2.1.3). Catalysed by aldehyde dehydrogenase (NAD+): HH213_10030, HH213_16735.
  Acetoacetate <=> Acetoacetyl-CoA. Succinyl-CoA + Acetoacetate <=> Succinate + Acetoacetyl-CoA (R00410, EC 2.8.3.5). Catalysed by 3-oxoacid CoA-transferase subunit A: HH213_28025; 3-oxoacid CoA-transferase subunit B: HH213_28020.
  2-Methyl-3-oxopropanoate => Propanoyl-CoA. 2-Methyl-3-oxopropanoate + CoA + NAD+ <=> Propanoyl-CoA + CO2 + NADH + H+ (R00922, EC 1.2.1.27). Catalysed by malonate-semialdehyde dehydrogenase (acetylating) / methylmalonate-semialdehyde dehydrogenase: HH213_16800.
  L-3-Aminoisobutanoate <=> (S)-Methylmalonate semialdehyde. L-Alanine + (S)-Methylmalonate semialdehyde <=> Pyruvate + L-3-Aminoisobutanoate (R04187, EC 2.6.1.18). Catalysed by beta-alanine--pyruvate transaminase: HH213_16790.

Name of this pathway: Valine, leucine and isoleucine degradation - Duganella dendranthematis
KEGG pathway dug00280
Class: Metabolism > Amino acid metabolism
